Fatty acid oxidation in Parapedobacter koreensis Jip14
Subsystem of AGORA2 Parapedobacter koreensis Jip14, a genome-scale metabolic model of Parapedobacter koreensis Jip14, version 2.01. It holds 8 reactions and 10 genes.
Reactions are grouped by the subsystem they have in other AGORA2 strains.

1. acetyl-CoA C-acyltransferase (butanoyl-CoA) (r), EC 2.3.1.16
   Acetyl-CoA + Butanoyl-CoA <-> 3-Oxohexanoyl-CoA + CoA  (cytoplasm)
   Genes: Parapedobacter_koreensis_Jip14__.RAST.CDS.1505 or Parapedobacter_koreensis_Jip14__.RAST.CDS.4492 or Parapedobacter_koreensis_Jip14__.RAST.CDS.1505 or Parapedobacter_koreensis_Jip14__.RAST.CDS.4492
   MetaNetX MNXR343

2. acetyl-CoA C-acyltransferase (hexanoyl-CoA) (r), EC 2.3.1.16
   Acetyl-CoA + Hexanoyl-CoA (n-C6:0CoA) <-> 3-Oxooctanoyl-CoA + CoA  (cytoplasm)
   Genes: Parapedobacter_koreensis_Jip14__.RAST.CDS.4492 or Parapedobacter_koreensis_Jip14__.RAST.CDS.1505
   MetaNetX MNXR344

3. acetyl-CoA C-acyltransferase (octanoyl-CoA) (r), EC 2.3.1.16
   Acetyl-CoA + Octanoyl-CoA (n-C8:0CoA) <-> 3-Oxodecanoyl-CoA + CoA  (cytoplasm)
   Genes: Parapedobacter_koreensis_Jip14__.RAST.CDS.4492 or Parapedobacter_koreensis_Jip14__.RAST.CDS.1505
   MetaNetX MNXR345

4. acetyl-CoA C-acyltransferase (decanoyl-CoA) (r), EC 2.3.1.16
   Acetyl-CoA + Decanoyl-CoA (n-C10:0CoA) <-> 3-Oxododecanoyl-CoA + CoA  (cytoplasm)
   Genes: Parapedobacter_koreensis_Jip14__.RAST.CDS.1505 or Parapedobacter_koreensis_Jip14__.RAST.CDS.4492
   MetaNetX MNXR346

5. acetyl-CoA C-acyltransferase (dodecanoyl-CoA) (r), EC 2.3.1.16
   Acetyl-CoA + Dodecanoyl-CoA (n-C12:0CoA) <-> 3-Oxotetradecanoyl-CoA + CoA  (cytoplasm)
   Genes: Parapedobacter_koreensis_Jip14__.RAST.CDS.1505 or Parapedobacter_koreensis_Jip14__.RAST.CDS.4492
   MetaNetX MNXR347

6. acetyl-CoA C-acyltransferase (tetradecanoyl-CoA) (r), EC 2.3.1.16
   Acetyl-CoA + Tetradecanoyl-CoA (n-C14:0CoA) <-> 3-oxopalmitoyl-CoA(4-) + CoA  (cytoplasm)
   Genes: Parapedobacter_koreensis_Jip14__.RAST.CDS.4492 or Parapedobacter_koreensis_Jip14__.RAST.CDS.1505
   MetaNetX MNXR348

7. Acetyl Coenzyme A Acp Transacylase, EC 2.3.1.38
   acyl carrier protein + Acetyl-CoA <-> Acetyl-ACP + CoA  (cytoplasm)
   Genes: (Parapedobacter_koreensis_Jip14__.RAST.CDS.2313 or Parapedobacter_koreensis_Jip14__.RAST.CDS.400 or Parapedobacter_koreensis_Jip14__.RAST.CDS.1877 or Parapedobacter_koreensis_Jip14__.RAST.CDS.403) and (Parapedobacter_koreensis_Jip14__.RAST.CDS.1449 or Parapedobacter_koreensis_Jip14__.RAST.CDS.182 or Parapedobacter_koreensis_Jip14__.RAST.CDS.2536)
   MetaNetX MNXR35617

8. Malonyl Coenzyme A-Acp Transacylase, EC 2.3.1.85
   acyl carrier protein + Malonyl-CoA <-> CoA + Malonyl-[acyl-carrier protein]  (cytoplasm)
   Genes: Parapedobacter_koreensis_Jip14__.RAST.CDS.1918
   MetaNetX MNXR35619

Genes: Parapedobacter_koreensis_Jip14__.RAST.CDS.1505, Parapedobacter_koreensis_Jip14__.RAST.CDS.4492, Parapedobacter_koreensis_Jip14__.RAST.CDS.2313, Parapedobacter_koreensis_Jip14__.RAST.CDS.400, Parapedobacter_koreensis_Jip14__.RAST.CDS.1877, Parapedobacter_koreensis_Jip14__.RAST.CDS.403, Parapedobacter_koreensis_Jip14__.RAST.CDS.1449, Parapedobacter_koreensis_Jip14__.RAST.CDS.182, Parapedobacter_koreensis_Jip14__.RAST.CDS.2536, Parapedobacter_koreensis_Jip14__.RAST.CDS.1918